Lysine degradation - Cardiocondyla obscurior
KEGG pathway cobs00310
Organism: Cardiocondyla obscurior (Eukaryotes > Animals > Insects > Hymenoptera)
The steps and any description are KEGG's general ones. This genome's genes are matched to them by orthology.
Only part of this genome's gene assignments is listed here.
Class: Metabolism > Amino acid metabolism

Lysine degradation, lysine => saccharopine => acetoacetyl-CoA (module M00032, partly present):
1. L-Lysine => N6-(L-1,3-Dicarboxypropyl)-L-lysine. N6-(L-1,3-Dicarboxypropyl)-L-lysine + NADP+ + H2O <=> L-Lysine + 2-Oxoglutarate + NADPH + H+ (R00716, EC 1.5.1.8). Catalysed by alpha-aminoadipic semialdehyde synthase: Lkrsdh (139107656).
2. N6-(L-1,3-Dicarboxypropyl)-L-lysine <=> L-2-Aminoadipate 6-semialdehyde. N6-(L-1,3-Dicarboxypropyl)-L-lysine + NAD+ + H2O <=> L-Glutamate + L-2-Aminoadipate 6-semialdehyde + NADH + H+ (R02313, EC 1.5.1.9). Catalysed by alpha-aminoadipic semialdehyde synthase: Lkrsdh.
3. L-2-Aminoadipate 6-semialdehyde => L-2-Aminoadipate. L-2-Aminoadipate 6-semialdehyde + NAD+ + H2O <=> L-2-Aminoadipate + NADH + H+ (R03102, EC 1.2.1.31). Catalysed by aldehyde dehydrogenase family 7 member A1: Aldh7a1 (139110185). Alternatively: L-2-Aminoadipate 6-semialdehyde + NADP+ + H2O <=> L-2-Aminoadipate + NADPH + H+ (R03103, EC 1.2.1.31). Catalysed by aldehyde dehydrogenase family 7 member A1: Aldh7a1.
4. L-2-Aminoadipate <=> 2-Oxoadipate. L-2-Aminoadipate + 2-Oxoglutarate <=> 2-Oxoadipate + L-Glutamate (R01939, EC 2.6.1.39). Catalysed by kynurenine/2-aminoadipate aminotransferase: 139106249, 139113215.
5. 2-Oxoadipate + Enzyme N6-(lipoyl)lysine => [Dihydrolipoyllysine-residue succinyltransferase] S-glutaryldihydrolipoyllysine. 2-Oxoadipate + Enzyme N6-(lipoyl)lysine <=> [Dihydrolipoyllysine-residue succinyltransferase] S-glutaryldihydrolipoyllysine + CO2 (R01940, EC 1.2.4.-). Catalysed by 2-oxoadipate dehydrogenase E1 component: 139110719. Alternatively: 2-Oxoadipate + Thiamin diphosphate <=> 4-Carboxy-1-hydroxybutyryl-ThPP + CO2 (R13166, EC 1.2.4.-). Catalysed by 2-oxoadipate dehydrogenase E1 component: 139110719. Then: 4-Carboxy-1-hydroxybutyryl-ThPP + Enzyme N6-(lipoyl)lysine <=> [Dihydrolipoyllysine-residue succinyltransferase] S-glutaryldihydrolipoyllysine + Thiamin diphosphate (R13167, EC 1.2.4.-). Catalysed by 2-oxoadipate dehydrogenase E1 component: 139110719.
6. [Dihydrolipoyllysine-residue succinyltransferase] S-glutaryldihydrolipoyllysine => Glutaryl-CoA. Glutaryl-CoA + Enzyme N6-(dihydrolipoyl)lysine <=> CoA + [Dihydrolipoyllysine-residue succinyltransferase] S-glutaryldihydrolipoyllysine (R02571, EC 2.3.1.61). Catalysed by 2-oxoglutarate dehydrogenase E2 component (dihydrolipoamide succinyltransferase): 139102073.
* Alternative to steps 5-6: 2-Oxoadipate => Glutaryl-CoA. 2-Oxoadipate + CoA + NAD+ <=> Glutaryl-CoA + CO2 + NADH + H+ (R01933, EC 1.2.1.-). Catalysed by dihydrolipoyl dehydrogenase: 139103990; 2-oxoglutarate dehydrogenase E2 component (dihydrolipoamide succinyltransferase): 139102073; 2-oxoadipate dehydrogenase E1 component: 139110719.
7. New starting compound: Enzyme N6-(dihydrolipoyl)lysine => Enzyme N6-(lipoyl)lysine. Enzyme N6-(dihydrolipoyl)lysine + NAD+ <=> Enzyme N6-(lipoyl)lysine + NADH + H+ (R07618, EC 1.8.1.4). Catalysed by dihydrolipoyl dehydrogenase: 139103990.
8. From the product of step 6: Glutaryl-CoA => Crotonoyl-CoA. Glutaryl-CoA + Electron-transferring flavoprotein <=> Crotonoyl-CoA + Reduced electron-transferring flavoprotein + CO2 (R02488, EC 1.3.8.6). Catalysed by glutaryl-CoA dehydrogenase: 139102479.
9. Crotonoyl-CoA => (S)-3-Hydroxybutanoyl-CoA. (S)-3-Hydroxybutanoyl-CoA <=> Crotonoyl-CoA + H2O (R03026, EC 4.2.1.17). Catalysed by enoyl-CoA hydratase: Echs1 (139106846); enoyl-CoA hydratase / long-chain 3-hydroxyacyl-CoA dehydrogenase: Mtpalpha (139111566).
10. (S)-3-Hydroxybutanoyl-CoA <=> Acetoacetyl-CoA. Reaction R01975.

Further reactions:
* Acetoacetyl-CoA => Acetyl-CoA. 2 Acetyl-CoA <=> CoA + Acetoacetyl-CoA (R00238, EC 2.3.1.9). Catalysed by acetyl-CoA C-acetyltransferase: Acat1 (139103884), Acat2 (139105997).
* Protein lysine => Procollagen 5-hydroxy-L-lysine. Protein lysine + 2-Oxoglutarate + Oxygen <=> Procollagen 5-hydroxy-L-lysine + Succinate + CO2 (R03376, EC 1.14.11.4). Catalysed by procollagen-lysine,2-oxoglutarate 5-dioxygenase, invertebrate: Plod (139104451).
* Procollagen 5-hydroxy-L-lysine => 5-(D-Galactosyloxy)-L-lysine-procollagen. UDP-alpha-D-galactose + Procollagen 5-hydroxy-L-lysine <=> UDP + 5-(D-Galactosyloxy)-L-lysine-procollagen (R03380, EC 2.4.1.50). Catalysed by collagen beta-1,O-galactosyltransferase: 139111428.
* L-Hydroxylysine => 5-Phosphooxy-L-lysine. GTP + L-Hydroxylysine <=> GDP + 5-Phosphooxy-L-lysine (R03378, EC 2.7.1.81). Catalysed by hydroxylysine kinase: 139111854.
* Protein lysine => Protein N6-methyl-L-lysine. Protein lysine + S-Adenosyl-L-methionine <=> Protein N6-methyl-L-lysine + S-Adenosyl-L-homocysteine (R03875, EC 2.1.1.354, 2.1.1.355, 2.1.1.356, 2.1.1.357, 2.1.1.359, 2.1.1.360, 2.1.1.361, 2.1.1.367, 2.1.1.60). Catalysed by [histone H3]-lysine9 N-methyltransferase (ecotropic virus integration site 1 protein): 139101319; [histone H3]-lysine4 N-trimethyltransferase ASH1L: Ash1 (139111604); [histone H3]-lysine4 N-trimethyltransferase MLL3: 139101815; [histone H3]-lysine4 N-trimethyltransferase MLL5: Upset (139109620); [histone H3]-lysine9 N-trimethyltransferase SUV39H: Su(var)3-9 (139108907); [histone H3]-lysine9 N-trimethyltransferase EHMT: G9a (139103905); [histone H3]-lysine4 N-trimethyltransferase SETD1: Set1 (139111557); [histone H3]-lysine36 N-trimethyltransferase: Set2 (139104594); [histone H3]-lysine36 N-dimethyltransferase NSD2: Nsd (139106226); [histone H3]-lysine4/36 N-trimethyltransferase SMYD: Smyd3 (139106837); [histone H3]-lysine79 N-trimethyltransferase: Gpp (139105080); [histone H4]-lysine20 N-methyltransferase SETD8: Set8 (139103584); [histone H3]-lysine27 N-trimethyltransferase EZH2: E(z) (139109551); [histone H3]-lysine36 N-dimethyltransferase SETMAR: 139109834; calmodulin-lysine N-methyltransferase: 139106995.
* Protein N6-methyl-L-lysine => Protein N6,N6-dimethyl-L-lysine. S-Adenosyl-L-methionine + Protein N6-methyl-L-lysine <=> S-Adenosyl-L-homocysteine + Protein N6,N6-dimethyl-L-lysine (R04866, EC 2.1.1.354, 2.1.1.355, 2.1.1.356, 2.1.1.357, 2.1.1.359, 2.1.1.360, 2.1.1.362, 2.1.1.60). Catalysed by [histone H3]-lysine4 N-trimethyltransferase ASH1L: Ash1; [histone H3]-lysine4 N-trimethyltransferase MLL3: 139101815; [histone H3]-lysine4 N-trimethyltransferase MLL5: Upset; [histone H3]-lysine9 N-trimethyltransferase SUV39H: Su(var)3-9; [histone H3]-lysine9 N-trimethyltransferase EHMT: G9a; [histone H3]-lysine4 N-trimethyltransferase SETD1: Set1; [histone H3]-lysine36 N-trimethyltransferase: Set2; [histone H3]-lysine36 N-dimethyltransferase NSD2: Nsd; [histone H3]-lysine4/36 N-trimethyltransferase SMYD: Smyd3; [histone H3]-lysine79 N-trimethyltransferase: Gpp; [histone H4]-N-methyl-L-lysine20 N-methyltransferase: Hmt4-20 (139111350); [histone H3]-lysine27 N-trimethyltransferase EZH2: E(z); [histone H3]-lysine36 N-dimethyltransferase SETMAR: 139109834; calmodulin-lysine N-methyltransferase: 139106995.
* Protein N6,N6-dimethyl-L-lysine => Protein N6,N6,N6-trimethyl-L-lysine. S-Adenosyl-L-methionine + Protein N6,N6-dimethyl-L-lysine <=> S-Adenosyl-L-homocysteine + Protein N6,N6,N6-trimethyl-L-lysine (R04867, EC 2.1.1.354, 2.1.1.355, 2.1.1.356, 2.1.1.359, 2.1.1.360, 2.1.1.366, 2.1.1.60). Catalysed by [histone H3]-lysine4 N-trimethyltransferase ASH1L: Ash1; [histone H3]-lysine4 N-trimethyltransferase MLL3: 139101815; [histone H3]-lysine4 N-trimethyltransferase MLL5: Upset; [histone H3]-lysine9 N-trimethyltransferase SUV39H: Su(var)3-9; [histone H3]-lysine9 N-trimethyltransferase EHMT: G9a; [histone H3]-N6,N6-dimethyl-lysine9 N-methyltransferase: Egg (139113549); [histone H3]-lysine4 N-trimethyltransferase SETD1: Set1; [histone H3]-lysine36 N-trimethyltransferase: Set2; [histone H3]-lysine36 N-dimethyltransferase NSD2: Nsd; [histone H3]-lysine4/36 N-trimethyltransferase SMYD: Smyd3; [histone H3]-lysine79 N-trimethyltransferase: Gpp; [histone H3]-lysine27 N-trimethyltransferase EZH2: E(z); calmodulin-lysine N-methyltransferase: 139106995.
* 4-Trimethylammoniobutanal => 4-Trimethylammoniobutanoate. 4-Trimethylammoniobutanal + NAD+ + H2O <=> 4-Trimethylammoniobutanoate + NADH + H+ (R03283, EC 1.2.1.3). Catalysed by aldehyde dehydrogenase (NAD+): 139103531, Aldh (139109345); aldehyde dehydrogenase family 7 member A1: Aldh7a1.
